AGORA2 Helicobacter macacae MIT 99 5501: Pyrimidine catabolism
Organism: Helicobacter macacae MIT 99 5501
7 reactions and 4 genes.
Reactions are grouped by the subsystem they have in other AGORA2 strains.

1. ATP:2-deoxy-5-hydroxymethylcytidine-5-diphosphate phosphotransferase (2DOHMC5DPT)
   2-Deoxy-5-hydroxymethylcytidine-5-diphosphate + ATP ⇌ 2-Deoxy-5-hydroxymethylcytidine-5-triphosphate + ADP  (cytoplasm)
   Genes: HMPREF2086_RS08420

2. DUTP Diphosphatase (DUTPDP), EC 3.6.1.-, 3.6.1.23, 3.6.1.9
   dUTP + H2O → dUMP + H+ + Diphosphate  (cytoplasm)
   Genes: HMPREF2086_RS08495

3. 5-Nucleotidase (dUMP) (NTD1), EC 3.1.3.5, 3.1.3.89
   dUMP + H2O → Deoxyuridine + phosphate  (cytoplasm)
   Genes: HMPREF2086_RS05885 or HMPREF2086_RS05885 or HMPREF2086_RS08435

4. 5-Nucleotidase (UMP) (NTD2), EC 3.1.3.5
   H2O + UMP → phosphate + Uridine  (cytoplasm)
   Genes: HMPREF2086_RS05885 or HMPREF2086_RS08435

5. 5-Nucleotidase (dCMP) (NTD3), EC 3.1.3.5, 3.1.3.89
   dCMP + H2O → Deoxycytidine + phosphate  (cytoplasm)
   Genes: HMPREF2086_RS05885 or HMPREF2086_RS08435

6. 5-Nucleotidase (CMP) (NTD4), EC 3.1.3.5, 3.1.3.91
   CMP + H2O → Cytidine + phosphate  (cytoplasm)
   Genes: HMPREF2086_RS05885 or HMPREF2086_RS08435

7. 5-Nucleotidase (dTMP) (NTD5), EC 3.1.3.35, 3.1.3.5, 3.1.3.89
   dTMP + H2O → phosphate + Thymidine  (cytoplasm)
   Genes: HMPREF2086_RS05885 or HMPREF2086_RS08435

Genes: HMPREF2086_RS08420, HMPREF2086_RS08495, HMPREF2086_RS05885, HMPREF2086_RS08435